A KEGG organism pathway
Organism: Candidatus Kinetoplastidibacterium blastocrithidiae (ex Strigomonas culicis) (Prokaryotes > Bacteria > Betaproteobacteria > Kinetoplastidibacterium)
Derived from the reference map by orthology, which does not show that the pathway is active here.

Reactions:
  L-Tyrosine <=> 3-(4-Hydroxyphenyl)pyruvate. L-Tyrosine + 2-Oxoglutarate <=> 3-(4-Hydroxyphenyl)pyruvate + L-Glutamate (R00734, EC 2.6.1.57, 2.6.1.9). Catalysed by histidinol-phosphate aminotransferase: CKBE_00188, CKBE_00544; aromatic-amino-acid transaminase: tyrB (CKBE_00371).

This pathway is Tyrosine metabolism - Candidatus Kinetoplastidibacterium blastocrithidiae (ex Strigomonas culicis).
KEGG pathway kbl00350
Class: Metabolism > Amino acid metabolism
